Orai3
Organism: Rattus norvegicus (translated from human by orthology)
Evidence: text mining, prediction, high-throughput screens or automatic expansion of pathway diagrams; not curated as such by hand
Identifier: A0A0H2UHQ7

Text-mined or predicted regulation:
1. Transcription factors without a cited paper, each regulates transcription of Orai3: A0A8I5ZMQ8, Ets1, Gata2, Gata3, Hnf4a, Prdm14, Tp53, Zfp263 [PAZAR, DoRothEA confidence D]; Spi1 [ENCODE-proximal]